L-tryptophan biosynthesis in Penicillium ucsense

Class: Amino-acid biosynthesis. Proteins placed by automatic annotation (unreviewed entries).

Sub-pathway: L-tryptophan from chorismate
Step 4 of 5: indole-3-glycerol-phosphate synthase (EC 4.1.1.48); phosphoribosylanthranilate isomerase (EC 5.3.1.24); anthranilate synthase (EC 4.1.3.27). Genes: PECM_001568 (A0A8J8WE70)
  1-(2-carboxyphenylamino)-1-deoxy-D-ribulose 5-phosphate + H(+) = (1S,2R)-1-C-(indol-3-yl)glycerol 3-phosphate + CO2 + H2O [RHEA:23476]
  N-(5-phospho-beta-D-ribosyl)anthranilate = 1-(2-carboxyphenylamino)-1-deoxy-D-ribulose 5-phosphate [RHEA:21540]
  chorismate + L-glutamine = anthranilate + pyruvate + L-glutamate + H(+) [RHEA:21732]
Step 5 of 5: tryptophan synthase (EC 4.2.1.20). Genes: PECM_007646 (A0A8J8VZZ6), PECM_006795 (A0A8J8W5A5), PECM_006860 (A0A8J8WGL5)
  (1S,2R)-1-C-(indol-3-yl)glycerol 3-phosphate + L-serine = D-glyceraldehyde 3-phosphate + L-tryptophan + H2O [RHEA:10532]

Not placed at a step:
Other members. Genes: PECM_000830 (A0A8J8VXX8)
